CRISPR-Cas system in Thermospira aquatica F1F22

Genome GCF_023525255.1 (Spirochaetota); 8 of 46 orthologous groups present.

- Cas3, CRISPR-Cas type I system-associated endonuclease/helicase Cas3 (COG1203): KDW03_RS05085 (WP_271436307.1, 778 aa)
- Cas2, CRISPR/Cas system-associated endoribonuclease Cas2 (COG1343): KDW03_RS05075 (WP_271436305.1, 109 aa)
- Cas4, CRISPR/Cas system-associated exonuclease Cas4, RecB family (COG1468): KDW03_RS05070 (WP_271436304.1, 194 aa)
- Cas1, CRISPR-Cas system-associated integrase Cas1 (COG1518): KDW03_RS05080 (WP_271436306.1, 338 aa)
- Cas5, CRISPR/Cas system-associated protein Cas5, RAMP superfamily (COG1688): KDW03_RS05090 (WP_271436308.1, 242 aa)
- Csa3, CRISPR-associated protein Csa3, CARF domain (COG3415): KDW03_RS00180 (WP_271435392.1, 399 aa), KDW03_RS00225 (WP_271435400.1, 228 aa), KDW03_RS03520 (WP_271436017.1, 265 aa), KDW03_RS04205 (WP_271436148.1, 264 aa), KDW03_RS06210 (WP_271434227.1, 274 aa), KDW03_RS06740 (WP_271434327.1, 391 aa), KDW03_RS07000 (WP_271434378.1, 390 aa), KDW03_RS07730 (WP_271434507.1, 237 aa), KDW03_RS09840 (WP_271434905.1, 143 aa)
- Cas7, CRISPR-Cas system type I effector complex subunit Cas7,  RAMP superfamily (COG3649): KDW03_RS05095 (WP_271436309.1, 304 aa)
- Cas8b1, CRISPR-Cas system type I-B effector complex large subunit Cas8b1 (COG5938): KDW03_RS05100 (WP_271436310.1, 633 aa)
Not found in this genome: Csm5 (COG1332), Cmr4 (COG1336), Csm3 (COG1337), Cas10 (COG1353), Cmr1 (COG1367), Csm2 (COG1421), Csx1 (COG1517), Csm4 (COG1567), Cas6 (COG1583), Cmr6 (COG1604), Cmr3 (COG1769), Cas7 (COG1857), Cas3 (COG2254), Cmr5 (COG3337), Cas9 (COG3513), Csm6 (COG4006), Cas4 (COG4343), Cas6a (COG5551), Cas10d (COG5930), Cas12a (COG5931), Cas3f (COG5932), Cas5f (COG5933), Cas6e (COG5934), Cas6f (COG5935), Cas7f (COG5936), Cas8a4 (COG5937), Cas8b2 (COG5939), Cas8b3 (COG5940), Cas8c (COG5941), Cas8e (COG5942), Cas8f (COG5943), Cas8g1 (COG5944), Csb1gr7 (COG5945), Csb5gr5 (COG5946), Csc1gr5 (COG5947), Csc2gr7 (COG5948), Cse2gr11 (COG5949), Csx10gr5 (COG5950)
